Vesicle trafficking > post-Golgi trafficking > target membrane fusion > membrane fusion complexes > Qb-type SNARE components > VTI-group component
Gossypium hirsutum, MapMan bin assignment (PLAZA 5.0)

Identifier: 22.3.5.1.2.1
Parent bin: Vesicle trafficking > post-Golgi trafficking > target membrane fusion > membrane fusion complexes > Qb-type SNARE components

Genes assigned to this bin (10):
- Gohir.A05G368700
- Gohir.A07G206500
- Gohir.A11G032100
- Gohir.A11G070700
- Gohir.A12G163400
- Gohir.D04G046600
- Gohir.D07G212900
- Gohir.D11G035500
- Gohir.D11G074600
- Gohir.D12G166400
